UMP biosynthesis via salvage pathway in Marinisporobacter balticus

Class: Pyrimidine metabolism. Proteins placed by automatic annotation (unreviewed entries).

Sub-pathway: UMP from uracil
Step 1 of 1: uracil phosphoribosyltransferase (EC 2.4.2.9). Genes: upp (EV214_104174, A0A4R2L0S9)
  UMP + diphosphate = 5-phospho-alpha-D-ribose 1-diphosphate + uracil [RHEA:13017]

Sub-pathway: UMP from uridine
Step 1 of 1: uridine/cytidine kinase (EC 2.7.1.48). Genes: udk (EV214_103135, A0A4R2KYV5)
  uridine + ATP = UMP + ADP + H(+) [RHEA:16825]
  cytidine + ATP = CMP + ADP + H(+) [RHEA:24674]
